Taurine and hypotaurine metabolism - Mycolicibacterium fortuitum
KEGG pathway mft00430
Organism: Mycolicibacterium fortuitum (Prokaryotes > Bacteria > Actinomycetota > Mycolicibacterium)
The steps and any description are KEGG's general ones. This genome's genes are matched to them by orthology.
Class: Metabolism > Metabolism of other amino acids

Phosphate acetyltransferase-acetate kinase pathway, acetyl-CoA => acetate (module M00579, complete in this genome):
1) Acetyl-CoA <=> Acetyl phosphate. Acetyl-CoA + Orthophosphate <=> CoA + Acetyl phosphate (R00230, EC 2.3.1.8). Catalysed by phosphate acetyltransferase: XA26_07430.
2) Acetyl phosphate <=> Acetate. ATP + Acetate <=> ADP + Acetyl phosphate (R00315, EC 2.7.2.1). Catalysed by acetate kinase: XA26_07440.

Further reactions:
- L-Cysteate => Taurine. L-Cysteate <=> Taurine + CO2 (R01682, EC 4.1.1.15). Catalysed by glutamate decarboxylase: XA26_15940.
- 2-Oxoglutarate + Taurine => L-Glutamate + Sulfoacetaldehyde. Taurine + 2-Oxoglutarate <=> Sulfoacetaldehyde + L-Glutamate (R01684, EC 2.6.1.55). Catalysed by taurine---2-oxoglutarate transaminase: XA26_24330.
- L-Glutamate => 2-Oxoglutarate. L-Glutamate + NAD+ + H2O <=> 2-Oxoglutarate + Ammonia + NADH + H+ (R00243, EC 1.4.1.2). Catalysed by glutamate dehydrogenase: XA26_40530.
- Taurine => 5-L-Glutamyl-taurine. (5-L-Glutamyl)-peptide + Taurine <=> Peptide + 5-L-Glutamyl-taurine (R01687, EC 2.3.2.2). Catalysed by gamma-glutamyltranspeptidase / glutathione hydrolase: XA26_28990.
- L-Alanine <=> Pyruvate. L-Alanine + NAD+ + H2O <=> Pyruvate + Ammonia + NADH + H+ (R00396, EC 1.4.1.1). Catalysed by alanine dehydrogenase: XA26_25720.
- 3-Sulfino-L-alanine => Hypotaurine. 3-Sulfino-L-alanine <=> Hypotaurine + CO2 (R02466, EC 4.1.1.15). Catalysed by glutamate decarboxylase: XA26_15940.

Compounds on the reference map, across all species:
Pyruvate; Acetyl-CoA; L-Glutamate; 2-Oxoglutarate; Acetate; L-Alanine; Acetaldehyde; Sulfite; L-Cysteine; Acetyl phosphate; Taurine; L-Cysteate; Hypotaurine; Sulfoacetaldehyde; 3-Sulfino-L-alanine; Cysteamine; Taurocyamine; N-Phosphotaurocyamine; Taurocholate; 2-Hydroxyethanesulfonate; 5-L-Glutamyl-taurine; Aminoacetaldehyde; Sulfoacetate; Sulfoacetyl-CoA

Modules complete in this genome:
- Phosphate acetyltransferase-acetate kinase pathway, acetyl-CoA => acetate (M00579)

Related pathways:
- Cysteine and methionine metabolism; Cyanoamino acid metabolism; Glutathione metabolism; Pyruvate metabolism; Sulfur metabolism
